EMBL GEMs Sulfurimonas denitrificans DSM 1251, a genome-scale metabolic model of Sulfurimonas denitrificans DSM 1251: subsystems with one or two reactions
The model file names no subsystems; reactions are grouped by the subsystem or pathway that their identifiers have in BiGG, VMH, KEGG or MetaCyc, so a group may be only a fragment of its pathway.

PHAs Metabolism
1. 3 Hydroxyacyl ACPCoA Transacylase
   (R)-3-Hydroxytetradecanoyl-[acyl-carrier protein] + CoA <=> Acyl carrier protein + (R)-3-hydroxytetradecanoyl-coa  (cytosol)
2. 3R  3 Hydroxyacyl CoANADP oxidoreductase, EC 1.1.1.36
   3-Oxotetradecanoyl-CoA + H+ + NADPH <=> NADP+ + (R)-3-hydroxytetradecanoyl-coa  (cytosol)
   Genes: WP_083756770.1

Aminosugars metabolism
1. Phosphoacetylglucosamine mutase, EC 5.4.2.3
   N-Acetyl-D-glucosamine 6-phosphate <=> N-Acetyl-D-glucosamine 1-phosphate  (cytosol)

Thiamine metabolism
1. 4 amino 5 hydroxymethyl 2 methylpyrimidine synthetase
   5-amino-1-(5-phospho-D-ribosyl)imidazole + 2 H+ => 4-Amino-5-hydroxymethyl-2-methylpyrimidine + Glycolaldehyde + Phosphate  (cytosol)
   Genes: WP_011373115.1

IMP Biosynthesis
1. Phosphoribosylaminoimidazole carboxylase, EC 4.1.1.21
   5-amino-1-(5-phospho-D-ribosyl)imidazole + CO2 <=> 5-amino-1-(5-phospho-D-ribosyl)imidazole-4-carboxylate + H+  (cytosol)
   Genes: WP_011373477.1

Glycerolipid metabolism
1. Alcohol dehydrogenase  glycerol  NADP, EC 1.1.1.72
   D-Glyceraldehyde + H+ + NADPH => Glycerol + NADP+  (cytosol)
   Genes: WP_011372909.1
2. D-Glyceraldehyde dehydrogenase, EC 1.2.1.3
   D-Glyceraldehyde + H2O + NAD+ => (R)-Glycerate + 2 H+ + NADH  (cytosol)
   Genes: WP_011373513.1

Redox Metabolism
1. Aldehyde dehydrogenase  formaldehyde  NAD, EC 1.2.1.46
   Formaldehyde + H2O + NAD+ => Formate + 2 H+ + NADH  (cytosol)
   Genes: WP_011373513.1

Carbohydrates and related molecules
1. Aldehyde dehydrogenase  propanal  NAD
   H2O + NAD+ + Propanal => 2 H+ + NADH + Propionate (n-C3:0)  (cytosol)
   Genes: WP_011373513.1

Phenylalanine, tyrosine and tryptophan biosynthesis
1. Anthranilate synthase 2, EC 4.1.3.27
   Chorismate + Ammonium => Anthranilate + H+ + H2O + Pyruvate  (cytosol)
   Genes: WP_011372201.1 and WP_011372907.1

Fatty acid synthesis
1. C180SN
   Acetoacetyl-ACP + 23 H+ + 7 Malonyl-[acyl-carrier protein] + 16 NADPH => 7 Acyl carrier protein + 7 CO2 + 8 H2O + 16 NADP+ + Octadecanoyl-ACP (n-C18:0ACP)  (cytosol)
   Genes: WP_011373091.1 and WP_011373227.1 and WP_011373231.1 and WP_011373366.1
2. KAS HP2
   2 H+ + Malonyl-[acyl-carrier protein] + NADPH + Palmitoyl-ACP (n-C16:0ACP) => (R)-3-Hydroxyoctadecanoyl-[acyl-carrier protein] + Acyl carrier protein + CO2 + NADP+  (cytosol)
   Genes: WP_011373091.1 and WP_011373227.1 and WP_011373231.1 and WP_011373366.1

ROS Detoxification
1. CCP, EC 1.11.1.5
   2 H+ + Hydrogen peroxide + 2 Ferrocytochrome c-553 => 2 H2O + 2 Ferricytochrome c-553  (cytosol)
   Genes: WP_011371850.1

Nucleotide Metabolism
1. CMP deaminase, EC 3.5.4.12
   CMP + H+ + H2O => Ammonium + UMP  (cytosol)
   Genes: WP_011371783.1
2. CTP synthase  NH3, EC 6.3.4.2
   ATP + Ammonium + UTP => ADP + CTP + 2 H+ + Phosphate  (cytosol)
   Genes: WP_011373694.1

Membrane bioenergetics
1. Menaquinol oxidase  71 protons
   2 H+ [cytosol] + 0.5 O2 [cytosol] + Menaquinol 7 [cytosol] => H2O [cytosol] + 2 H+ [extracellular space] + Menaquinone 7 [cytosol]
2. NADH dehydrogenase  Menaquinone 7  no proton
   H+ + NADH + Menaquinone 7 => NAD+ + Menaquinol 7  (cytosol)
   Genes: WP_011372843.1

Pyrimidine metabolism
1. DCMP deaminase, EC 3.5.4.12
   DCMP + H+ + H2O <=> DUMP + Ammonium  (cytosol)
   Genes: WP_011371783.1
2. Uridine kinase (ITP:Uridine), EC 2.7.1.48
   ITP + Uridine => H+ + IDP + UMP  (cytosol)

Purine metabolism
1. Deoxyguanosine kinase, EC 2.7.1.113, 2.7.1.145, 2.7.1.74
   ATP + Deoxyguanosine => ADP + DGMP + H+  (cytosol)

UTP/CTP de novo Synthesis
1. DHORD3, EC 1.3.3.1
   (S)-Dihydroorotate + Menaquinone 6 <=> Orotate + Menaquinol 6  (cytosol)
   Genes: WP_011372854.1

Methane metabolism
1. Formate dehydrogenase, EC 1.2.1.2
   Formate + NAD+ => CO2 + NADH  (cytosol)
   Genes: (WP_011372449.1 and WP_011372452.1) or (WP_011372449.1 and WP_011372885.1)

Wood Ljungadhl Pathway
1. Formate Dehydrogenase(Ferredoxin dependent)
   CO2 + H+ + Ferredoxin (reduced form 4:2) => Formate + Ferredoxin (oxidized form 4:2)  (cytosol)
   Genes: WP_011372452.1 or WP_041672324.1

Galactose metabolism
1. Galactose 1 phosphate uridylyltransferase, EC 2.7.7.64
   Alpha-D-Galactose 1-phosphate + H+ + UTP <=> Diphosphate + UDPgalactose  (cytosol)

Glyoxylate and dicarboxylate metabolism
1. Glycolate oxidase, EC 1.1.3.15
   Glycolate + O2 => Glyoxylate + Hydrogen peroxide  (cytosol)
   Genes: WP_011372007.1
2. Glyoxylate oxidase
   Glyoxylate + H2O + NAD+ => 2 H+ + NADH + Oxalate  (cytosol)
   Genes: WP_011373513.1

Glyoxylate Metabolism
1. Glycerate kinase, EC 2.7.1.31
   ATP + (R)-Glycerate => 3-Phospho-D-glycerate + ADP + H+  (cytosol)

Calvin cycle/Pentose phosphate pathway
1. Glyoxalase I; Ni-dependent, EC 4.4.1.5
   (R)-S-Lactoylglutathione <=> Reduced glutathione + Methylglyoxal  (cytosol)

Butanoate metabolism
1. HCO3 equilibration reaction, EC 4.2.1.1
   CO2 + H2O <=> H+ + Bicarbonate  (cytosol)
   Genes: WP_011371798.1 (can also be spontaneous)

Fructose and mannose metabolism
1. Mannose 1 phosphate guanylyltransferase, EC 2.7.7.13
   GTP + H+ + D-Mannose 1-phosphate => GDP-D-mannose + Diphosphate  (cytosol)
   Genes: WP_011371811.1 or WP_011372231.1 or WP_011373687.1

Polyprenyl Metabolism
1. 2C-methyl-D-erythritol 2,4 cyclodiphosphate dehydratase
   2-C-methyl-D-erythritol 2,4-cyclodiphosphate + H+ => 1-hydroxy-2-methyl-2-(E)-butenyl 4-diphosphate + H2O  (cytosol)
   Genes: WP_011372011.1

1 2 Propanediol Catabolism
1. Methylmalonate-semialdehyde dehydrogenase (propanol), EC 1.2.1.87
   CoA + NAD+ + Propanal <=> H+ + NADH + Propanoyl-CoA  (cytosol)

Other
1. Ammomnium proton dissociation
   H+ + Ammonia <=> Ammonium  (cytosol)
   Genes: none (spontaneous)

Biomass and maintenance functions
1. Nucleoside-triphosphatase (ATP), EC 3.6.4.9
   ATP + H2O => ADP + H+ + Phosphate  (cytosol)
   Genes: WP_011372653.1 or WP_011373262.1
2. ATP maintenance requirement, EC 3.6.1.15, 3.6.1.3, 3.6.1.5
   ATP + H2O => ADP + H+ + Phosphate  (cytosol)
   Genes: none (spontaneous)

Nitrite metabolism
1. NTRARz
   Nitrate + Reduced thioredoxin => H2O + Nitrite + Oxidized thioredoxin  (cytosol)
   Genes: WP_011373392.1

Glycolysis
1. PDH2
   CoA + FMN + H+ + Pyruvate => Acetyl-CoA + CO2 + Reduced FMN  (cytosol)
   Genes: WP_011371732.1 and WP_011371733.1 and WP_011371734.1 and WP_011371735.1

Respiration
1. Polyphosphate kinase
   ATP + Diphosphate => ADP + Inorganic triphosphate  (cytosol)
   Genes: WP_011373207.1 or WP_011373498.1
2. Polyphosphate kinase
   ATP + Phosphate => ADP + Diphosphate  (cytosol)
   Genes: WP_011373498.1

Putative Transporters
1. 3-phenylpropionate transport via proton symport, reversible
   H+ [extracellular space] + Phenylpropanoate [extracellular space] <=> H+ [cytosol] + Phenylpropanoate [cytosol]
   Genes: WP_041672147.1

Nucleotides and nucleic acids
1. Phosphoribosylformylglycinamidine synthase, EC 6.3.5.3
   ATP + N2-Formyl-N1-(5-phospho-D-ribosyl)glycinamide + L-Glutamine + H2O => ADP + 2-(Formamido)-N1-(5-phospho-D-ribosyl)acetamidine + L-Glutamate + 2 H+ + Phosphate  (cytosol)
   Genes: WP_011372123.1 and WP_011372124.1 and WP_011372180.1
2. Phosphoribosylaminoimidazole synthetase, EC 6.3.3.1
   ATP + 2-(Formamido)-N1-(5-phospho-D-ribosyl)acetamidine => ADP + 5-amino-1-(5-phospho-D-ribosyl)imidazole + H+ + Phosphate  (cytosol)
   Genes: WP_011373664.1

Photosynthesis
1. Succinate dehydrogenase (periplasm)
   Succinate [cytosol] + Plastoquinone [periplasm] => Fumarate [cytosol] + Plastoquinol [periplasm]
   Genes: WP_011372659.1 and WP_011372660.1

Cofactor and Prosthetic Group Metabolism
1. Hydrogen peroxide reductase (thioredoxin), EC 1.11.1.16
   Hydrogen peroxide + Reduced thioredoxin => 2 H2O + Oxidized thioredoxin  (cytosol)
   Genes: WP_011373417.1 and WP_011373713.1

Glycine, serine, alanine, and threonine metabolism
1. L-allo-Threonine Aldolase, EC 4.1.2.5
   L-Allo-threonine => Acetaldehyde + Glycine  (cytosol)
   Genes: WP_011373561.1
2. Threonine aldolase, EC 4.1.2.5
   L-Threonine => Acetaldehyde + Glycine  (cytosol)
   Genes: WP_011373561.1

Nucleotide interconversion
1. TMDSf, EC 2.1.1.45
   DUMP + Reduced FMN + 5,10-Methylenetetrahydrofolate => DTMP + FMN + 5,6,7,8-Tetrahydrofolate  (cytosol)
   Genes: WP_011371653.1

Aminosugar metabolism
1. UDP-N-acetyl-D-glucosamine 2-epimerase (Hydrolysis), EC 5.1.3.7
   H2O + UDP-N-acetyl-D-glucosamine => N-Acetyl-D-mannosamine + H+ + UDP  (cytosol)
   Genes: WP_011372230.1 or WP_011373047.1